Pathway: Arginine biosynthesis - Pseudomonas amygdali
KEGG pathway pamg00220
Organism: Pseudomonas amygdali (Prokaryotes > Bacteria > other Gammaproteobacteria > Pseudomonas)
Genes are placed on KEGG's reference pathway by orthology. The organism may not use every step.
Class: Metabolism > Amino acid metabolism

## Ornithine biosynthesis, glutamate => ornithine (module M00028, complete in this genome)
Step 1: L-Glutamate => N-Acetyl-L-glutamate. Acetyl-CoA + L-Glutamate <=> CoA + N-Acetyl-L-glutamate (R00259, EC 2.3.1.1). Catalysed by glutamate N-acetyltransferase / amino-acid N-acetyltransferase: argJ (BKM19_024130); amino-acid N-acetyltransferase: argA (BKM19_002785); N-acetylglutamate synthase: BKM19_024825.
Step 2: N-Acetyl-L-glutamate => N-Acetyl-L-glutamate 5-phosphate. ATP + N-Acetyl-L-glutamate <=> ADP + N-Acetyl-L-glutamate 5-phosphate (R02649, EC 2.7.2.8). Catalysed by acetylglutamate kinase: argB (BKM19_002580).
Step 3: N-Acetyl-L-glutamate 5-phosphate => N-Acetyl-L-glutamate 5-semialdehyde. N-Acetyl-L-glutamate 5-semialdehyde + Orthophosphate + NADP+ <=> N-Acetyl-L-glutamate 5-phosphate + NADPH + H+ (R03443, EC 1.2.1.38). Catalysed by N-acetyl-gamma-glutamyl-phosphate reductase: BKM19_026630.
Step 4: N-Acetyl-L-glutamate 5-semialdehyde => N-Acetylornithine. N-Acetylornithine + 2-Oxoglutarate <=> N-Acetyl-L-glutamate 5-semialdehyde + L-Glutamate (R02283, EC 2.6.1.11). Catalysed by acetylornithine/N-succinyldiaminopimelate aminotransferase: BKM19_014690.
Step 5: N-Acetylornithine => L-Ornithine. N-Acetylornithine + H2O <=> Acetate + L-Ornithine (R00669, EC 3.5.1.16). Catalysed by acetylornithine deacetylase: argE (BKM19_002125), BKM19_002780, argE (BKM19_024765). Alternatively: N-Acetylornithine + L-Glutamate <=> L-Ornithine + N-Acetyl-L-glutamate (R02282, EC 2.3.1.35). Catalysed by glutamate N-acetyltransferase / amino-acid N-acetyltransferase: argJ.

## Arginine biosynthesis, ornithine => arginine (module M00844, complete in this genome)
Step 1: Carbamoyl phosphate + L-Ornithine => L-Citrulline. Carbamoyl phosphate + L-Ornithine <=> Orthophosphate + L-Citrulline (R01398, EC 2.1.3.3). Catalysed by ornithine carbamoyltransferase: argF (BKM19_023110).
Step 2: L-Citrulline + L-Aspartate => N-(L-Arginino)succinate. ATP + L-Citrulline + L-Aspartate <=> AMP + Diphosphate + N-(L-Arginino)succinate (R01954, EC 6.3.4.5). Catalysed by argininosuccinate synthase: BKM19_023065.
Step 3: N-(L-Arginino)succinate => L-Arginine + Fumarate. N-(L-Arginino)succinate <=> Fumarate + L-Arginine (R01086, EC 4.3.2.1). Catalysed by argininosuccinate lyase: argH (BKM19_000880).

## Ornithine-ammonia cycle (module M00978, partly present)
Step 1: Ammonia => L-Glutamine. ATP + L-Glutamate + Ammonia <=> ADP + Orthophosphate + L-Glutamine (R00253, EC 6.3.1.2). Catalysed by glutamine synthetase: glnT (BKM19_014205), glnA (BKM19_027940), BKM19_028300, BKM19_028305, BKM19_020435.
Step 2: L-Glutamine => Carbamoyl phosphate. 2 ATP + L-Glutamine + HCO3- + H2O <=> 2 ADP + Orthophosphate + L-Glutamate + Carbamoyl phosphate (R00575, EC 6.3.5.5). Catalysed by carbamoyl-phosphate synthase large subunit: carB (BKM19_024680); carbamoyl-phosphate synthase small subunit: BKM19_024685.
Step 3: Carbamoyl phosphate => L-Citrulline. Reaction R01398 (argF), as in step 1 of module M00844.
Step 4: L-Citrulline => N-(L-Arginino)succinate. Reaction R01954 (BKM19_023065), as in step 2 of module M00844.
Step 5: N-(L-Arginino)succinate => L-Arginine. Reaction R01086 (argH), as in step 3 of module M00844.
Step 6: L-Arginine => CO2 + Ammonia. Reaction R13308. No gene is listed for this step.

## Further reactions
- N-Acetyl-L-citrulline => L-Citrulline. N-Acetyl-L-citrulline + H2O <=> Acetate + L-Citrulline (R09107, EC 3.5.1.16). Catalysed by acetylornithine deacetylase: argE, BKM19_002780.
- L-Glutamate <=> Ammonia. L-Glutamate + NAD+ + H2O <=> 2-Oxoglutarate + Ammonia + NADH + H+ (R00243, EC 1.4.1.2). Catalysed by glutamate dehydrogenase: BKM19_021265.
- L-Glutamine => Ammonia. L-Glutamine + H2O <=> L-Glutamate + Ammonia (R00256, EC 3.5.1.2, 6.3.5.5). Catalysed by glutaminase: BKM19_014330; carbamoyl-phosphate synthase large subunit: carB; carbamoyl-phosphate synthase small subunit: BKM19_024685.
- Urea <=> Urea-1-carboxylate. ATP + Urea + HCO3- <=> ADP + Orthophosphate + Urea-1-carboxylate (R00774, EC 6.3.4.6). Catalysed by urea/guanidine carboxylase: BKM19_023535.
- Urea-1-carboxylate => CO2. Urea-1-carboxylate + H2O <=> 2 CO2 + 2 Ammonia (R00005, EC 3.5.1.54). Catalysed by allophanate hydrolase: atzF (BKM19_008735).
- Urea => Ammonia + HCO3-. Urea + 2 H2O <=> HCO3- + 2 Ammonia (R13420, EC 3.5.1.5). Catalysed by urease subunit alpha: ureC (BKM19_013780), ureC (BKM19_025965); urease subunit beta: BKM19_025960; urease subunit gamma: ureA (BKM19_025945); urease subunit gamma/beta: BKM19_013785.
- 2-Oxoglutarate => L-Glutamate. L-Alanine + 2-Oxoglutarate <=> Pyruvate + L-Glutamate (R00258, EC 2.6.1.2). Catalysed by alanine-synthesizing transaminase: BKM19_021595.
- 2-Oxoglutarate => L-Glutamate. L-Aspartate + 2-Oxoglutarate <=> Oxaloacetate + L-Glutamate (R00355, EC 2.6.1.1). Catalysed by aspartate aminotransferase: BKM19_016345.

## Modules complete in this genome
- Ornithine biosynthesis, glutamate => ornithine (M00028)
- Arginine biosynthesis, ornithine => arginine (M00844)
